EMBL GEMs Catenovulum agarivorans YM01, a genome-scale metabolic model of Catenovulum agarivorans YM01: subsystems with one or two reactions
The model file names no subsystems; reactions are grouped by the subsystem or pathway that their identifiers have in BiGG, VMH, KEGG or MetaCyc, so a group may be only a fragment of its pathway.

Fatty Acid Degradation
1. Acyl-CoA dehydrogenase (hexanoyl-CoA) (ACOAD2), EC 1.3.1.44
   H+ + Trans-Hex-2-enoyl-CoA + NADH => Hexanoyl-CoA (n-C6:0CoA) + NAD+  (cytosol)
   Genes: WP_016954919.1

Vitamins and Cofactor Biosynthesis
1. Acyl Carrier Protein Synthase (ACPS), EC 3.6.1.-
   CoA + H2O => 2 H+ + Pantetheine 4'-phosphate + Adenosine 3',5'-bisphosphate  (cytosol)
   Genes: WP_016957203.1
2. Phosphopantothenate-cysteine ligase (PPNCL), EC 6.3.2.5
   D-4'-Phosphopantothenate + CTP + L-Cysteine => N-((R)-4-Phosphopantothenoyl)-L-cysteine + CDP + H+ + Phosphate  (cytosol)
   Genes: WP_016956435.1

Nucleotides and nucleic acids
1. Deoxycytidine kinase (ADADir), EC 2.7.1.145, 2.7.1.213, 2.7.1.74
   ATP + Deoxycytidine => ADP + DCMP + H+  (cytosol)
2. Uricase (URIC), EC 1.7.3.3
   2 H2O + O2 + Urate => Allantoin + CO2 + Hydrogen peroxide  (cytosol)

Thiamine metabolism
1. 4 amino 5 hydroxymethyl 2 methylpyrimidine synthetase (AHMMPS)
   5-amino-1-(5-phospho-D-ribosyl)imidazole + 2 H+ => 4-Amino-5-hydroxymethyl-2-methylpyrimidine + Glycolaldehyde + Phosphate  (cytosol)

Glycerolipid metabolism
1. Alcohol dehydrogenase  glycerol  NADP (ALCD19y), EC 1.1.1.72
   D-Glyceraldehyde + H+ + NADPH => Glycerol + NADP+  (cytosol)
   Genes: WP_016957131.1
2. D-Glyceraldehyde dehydrogenase (GLYALDDr), EC 1.2.1.3
   D-Glyceraldehyde + H2O + NAD+ => (R)-Glycerate + 2 H+ + NADH  (cytosol)
   Genes: WP_082196145.1

Redox Metabolism
1. Peroxidase (multiple substrates) (PRDX), EC 1.11.1.7
   Hydrogen peroxide + Methanol => Formaldehyde + 2 H2O  (cytosol)
   Genes: WP_016957690.1
2. Aldehyde dehydrogenase  formaldehyde  NAD (ALDD1), EC 1.2.1.46
   Formaldehyde + H2O + NAD+ => Formate + 2 H+ + NADH  (cytosol)
   Genes: WP_016957580.1

Starch metabolism
1. Amylose hydrolysis by alpha-1,4-amylase (AMYLe)
   199 H2O + Amylose (n=300 repeat units, alpha-1,4-glc) => 100 D-Glucose + 100 Maltose  (extracellular space)
   Genes: WP_016956046.1

Aromatic Compound degradation
1. Benzoylsuccinyl-CoA thiolase (BSCT)
   CoA + 4 H+ + O-Succinylbenzoyl-CoA <=> Succinyl-CoA + Benzoyl-CoA  (cytosol)
2. Succinyl:benzoate CoA transferase (SUCBZT1)
   4 H+ + Succinyl-CoA + Benzoate <=> Succinate + Benzoyl-CoA  (cytosol)

Butanoate metabolism
1. R R  butanediol dehydrogenase (BTDD_RR), EC 1.1.1.4
   NAD+ + R R 2 3 Butanediol <=> H+ + NADH + R Acetoin  (cytosol)
   Genes: WP_016957840.1
2. HCO3 equilibration reaction (HCO3E), EC 4.2.1.1
   CO2 + H2O <=> H+ + Bicarbonate  (cytosol)
   Genes: WP_016956742.1 (can also be spontaneous)

Cellulose Metabolism
1. Cellobiose phosphorylase (CEPA), EC 2.4.1.20
   Phosphate + Cellobiose <=> D-Glucose 1-phosphate + D-Glucose  (cytosol)
   Genes: WP_016955698.1

Alternate Carbon and Nitrogen source, Amines and Polyamines Metabolism
1. CHOLINE-SULFATASE-RXN (CHOLSH), EC 3.1.6.6
   H2O + Choline sulfate => Choline + H+ + Sulfate  (cytosol)
   Genes: WP_040394661.1

Purine metabolism
1. Deoxyadenosine kinase (DADNK), EC 2.7.1.76
   ATP + Deoxyadenosine => ADP + DAMP + H+  (cytosol)
2. Deoxyguanosine kinase (DGNSK), EC 2.7.1.113, 2.7.1.145, 2.7.1.74
   ATP + Deoxyguanosine => ADP + DGMP + H+  (cytosol)

Methane metabolism
1. Formate dehydrogenase (FDH), EC 1.2.1.2
   Formate + NAD+ => CO2 + NADH  (cytosol)
   Genes: WP_016953897.1 and WP_016953898.1

Energy Metabolism
1. Quinon:iron(III) oxidoreductase (FERIRDe)
   2 Fe3+ [extracellular space] + Ubiquinol [cytosol] => 2 Fe2+ [extracellular space] + 2 H+ [extracellular space] + Ubiquinone [cytosol]
2. Flavodoxin : nadp reductase (FLNDPR2r)
   2 Flavodoxin reduced + H+ + NADH + 2 NADP+ <=> 2 Flavodoxin semi oxidized + NAD+ + 2 NADPH  (cytosol)

Photosynthesis
1. Ferredoxin---NADP+ reductase (FNOR), EC 1.18.1.2
   H+ + NADP+ + 2 Reduced ferredoxin <=> NADPH + 2 Oxidized ferredoxin  (cytosol)

TCA cycle
1. FRD5, EC 1.3.99.1
   Fumarate + Menaquinol 6 => Succinate + Menaquinone 6  (cytosol)
2. Pyruvate dehydrogenase (dihydrolipoamide dehydrogenase) reversible (PDHcr), EC 1.8.1.4
   NAD+ + Dihydrolipoamide => H+ + NADH + Lipoamide  (cytosol)

Membrane Metabolism
1. GGLUCT2
   5 L Glutamyl L alanine => L-Alanine + 5-Oxoproline  (cytosol)

Galactose metabolism
1. Beta-glucuronidase (tryptophanyl) (GLCAASE3)
   H2O + Tryptophanyl-beta-D-glucuronide => D-Glucuronate + H+ + L-Tryptophan  (cytosol)
   Genes: WP_082196227.1
2. Glucuronosyltransferase (tryptophanyl) (GLCURT)
   L-Tryptophan + UDP-D-glucuronate <=> UDP + Tryptophanyl-beta-D-glucuronide  (cytosol)

Glucan Metabolism
1. Glucan hydrolysis by beta-1,4- and beta-1,3 glucosidase (GLS)
   3 H2O + Beta-1,3/1,4-glucan (Barley, n=4, Glc beta1->3,4 Glc) => 4 D-Glucose  (cytosol)
   Genes: WP_016954135.1 or WP_016956386.1 or WP_016957735.1
2. Glucan hydrolysis by beta-1,4- and beta-1,3 glucosidase (GLS2)
   5 H2O + Beta-1,3/1,4-glucan (Barley, n=6, Glc beta1->3,4 Glc) => 6 D-Glucose  (cytosol)
   Genes: WP_016954135.1 or WP_016956386.1 or WP_016957735.1

Glyoxylate and dicarboxylate metabolism
1. Glyoxylate oxidase (GLXO1)
   Glyoxylate + H2O + NAD+ => 2 H+ + NADH + Oxalate  (cytosol)
   Genes: WP_082196145.1

Glyoxylate Metabolism
1. Glycerate kinase (GLYCK), EC 2.7.1.31
   ATP + (R)-Glycerate => 3-Phospho-D-glycerate + ADP + H+  (cytosol)
   Genes: WP_016956886.1

Glycogen Metabolism
1. Glycogen hydrolysis by samylases (GLYCOe)
   1124 H2O + Glycogen (n=1500 repeat units) (glc alpha 1,4/6 glc) => 750 D-Glucose + 375 Maltose  (extracellular space)
   Genes: WP_016956046.1

Calvin cycle/Pentose phosphate pathway
1. Glyoxalase I; Ni-dependent (GLYOX_1), EC 4.4.1.5
   (R)-S-Lactoylglutathione <=> Reduced glutathione + Methylglyoxal  (cytosol)
   Genes: WP_026016771.1

Glutathione metabolism
1. Glutathione peridoxase (GTHPi), EC 1.11.1.9
   2 Reduced glutathione + Hydrogen peroxide => Oxidized glutathione + 2 H2O  (cytosol)
   Genes: WP_016955934.1 or WP_016956893.1 or WP_016957246.1
2. 5-Oxoproline amidohydrolase (ATP-hydrolysing) (ir) (OPAH), EC 3.5.2.9
   ATP + 2 H2O + 5-Oxoproline => ADP + L-Glutamate + H+ + Phosphate  (cytosol)
   Genes: WP_016955966.1

Other Amino Acid Metabolism
1. G glutamyltransferase (GTMLT), EC 2.3.2.2
   L-Alanine + Reduced glutathione => Cys-Gly + 5 L Glutamyl L alanine  (cytosol)

Tyrosine metabolism
1. 2-hydroxyhepta-2,4-diene-1,7-dioate isomerase (HHDDI)
   2-Hydroxyhepta-2-4-dienedioate <=> 2-Oxohept-3-ene-1,7-dioate  (cytosol)
   Genes: WP_016957197.1
2. 2-oxo-hept-3-ene-1,7-dioate hydratase (OHEDH), EC 4.2.1.-
   H2O + 2-Oxohept-3-ene-1,7-dioate => 2,4-Dihydroxyhept-2-enedioate  (cytosol)

Citrate cycle (TCA cycle)
1. Isocitrate dehydrogenase (NAD) (ICDHx), EC 1.1.1.41
   Isocitrate + NAD+ <=> 2-Oxoglutarate + CO2 + NADH  (cytosol)
   Genes: WP_016956677.1

Channel-type facilitator
1. Potassium transport out via proton antiport (Kt3r)
   Potassium [cytosol] + H+ [extracellular space] => H+ [cytosol] + Potassium [extracellular space]
   Genes: WP_016955196.1 or WP_016955197.1 or WP_016955199.1 or WP_016955200.1 or WP_016955201.1

Respiratory chain
1. LDH D1 (LDH_D1)
   D-Lactate + Menaquinone 6 => Pyruvate + Menaquinol 6  (cytosol)
   Genes: WP_026016966.1

Laminarine Metabolism
1. Laminaribiase (LMN2)
   H2O + Laminaribiose => 2 D-Glucose  (cytosol)
   Genes: WP_016954135.1 or WP_016957735.1
2. Laminarinase (extracellular) (LMNe)
   14 H2O + Laminarin (n=30 repeat units, beta -1,3 glc) => 15 Laminaribiose  (extracellular space)
   Genes: WP_016956386.1

Polyprenyl Metabolism
1. 2C-methyl-D-erythritol 2,4 cyclodiphosphate dehydratase (MECDPDH)
   2-C-methyl-D-erythritol 2,4-cyclodiphosphate + H+ => 1-hydroxy-2-methyl-2-(E)-butenyl 4-diphosphate + H2O  (cytosol)
   Genes: WP_016954982.1

Wood Ljungadhl Pathway
1. 5,10-methylenetetrahydrofolate reductase (Ferredoxin) Electron bifurcating (MTHFR5)
   H+ + 5,10-Methylenetetrahydrofolate + 2 NADH + Ferredoxin (oxidized form 4:2) <=> 5-Methyltetrahydrofolate + 2 NAD+ + Ferredoxin (reduced form 4:2)  (cytosol)

Other
1. Ammomnium proton dissociation (NH3c)
   H+ + Ammonia <=> Ammonium  (cytosol)
   Genes: none (spontaneous)

Biomass and maintenance functions
1. Nucleoside-triphosphatase (ATP) (NTP1), EC 3.6.4.9
   ATP + H2O => ADP + H+ + Phosphate  (cytosol)
   Genes: WP_016954192.1 or WP_026016600.1 or WP_026016885.1
2. ATP maintenance requirement (ATPM), EC 3.6.1.15, 3.6.1.3, 3.6.1.5
   ATP + H2O => ADP + H+ + Phosphate  (cytosol)
   Genes: none (spontaneous)

Nitrite metabolism
1. NTRARz
   Nitrate + Reduced thioredoxin => H2O + Nitrite + Oxidized thioredoxin  (cytosol)
   Genes: WP_016956778.1

Aromatic Acid Breakdown
1. Phenylacetic acid transport via outer membrane porin (PACt1)
   Phenylacetic acid [extracellular space] <=> Phenylacetic acid [periplasm]
   Genes: WP_016954048.1

Gluconeogenesis
1. Pyruvate dehydrogenase (lipoamide) (PDHa), EC 1.2.4.1
   H+ + Pyruvate + Lipoamide => CO2 + S-Acetyldihydrolipoamide  (cytosol)
   Genes: WP_016957915.1
2. Pyruvate dehydrogenase (dihydrolipoamide) reversible (PDHbr), EC 2.3.1.12
   CoA + S-Acetyldihydrolipoamide <=> Acetyl-CoA + Dihydrolipoamide  (cytosol)

Respiration
1. Polyphosphate kinase (PPK2r)
   ATP + Diphosphate => ADP + Inorganic triphosphate  (cytosol)
   Genes: WP_016957218.1
2. Polyphosphate kinase (PPKr)
   ATP + Phosphate => ADP + Diphosphate  (cytosol)
   Genes: WP_016957218.1

Raffinose Metabolism
1. Raffinose hydrolyzing enzyme (RAFH), EC 3.2.1.26
   H2O + Raffinose => D-Fructose + Melibiose  (cytosol)
   Genes: WP_016957551.1

Alternate Carbon source
1. Raffinose hydrolase (RAFHpp), EC 3.2.1.26
   H2O + Raffinose => D-Fructose + Melibiose  (periplasm)
   Genes: WP_016957551.1

Secondary transporters
1. D sorbitol transport in via proton symport (SBTt2)
   H+ [extracellular space] + D-Sorbitol [extracellular space] => H+ [cytosol] + D-Sorbitol [cytosol]
   Genes: WP_016953937.1

Glycine, serine and threonine metabolism
1. SER AL (SER_AL), EC 4.3.1.19
   L-Serine => H+ + Pyruvate + Ammonia  (cytosol)
   Genes: WP_016954593.1

Glycogen and sucrose metabolism
1. Sucrose phosphate synthase (SPS), EC 2.4.1.14
   D-Fructose 6-phosphate + UDPglucose => H+ + Sucrose 6-phosphate + UDP  (cytosol)
   Genes: WP_016957061.1

Alanine, aspartate and glutamate metabolism
1. Serine-pyruvate aminotransferase (SPTc), EC 2.6.1.51
   Pyruvate + L-Serine <=> L-Alanine + Hydroxypyruvate  (cytosol)
   Genes: WP_016957662.1

Oxidoreduction of electron transfer metabolites
1. Succinyl-coA reductase (NADPH) (SSCOARy), EC 1.2.1.76
   H+ + NADPH + Succinyl-CoA <=> CoA + NADP+ + Succinic semialdehyde  (cytosol)
   Genes: WP_082196146.1

SUCC transport
1. Succinate transport via ABC system (SUCCabc)
   ATP [cytosol] + H2O [cytosol] + Succinate [extracellular space] => ADP [cytosol] + H+ [cytosol] + Phosphate [cytosol] + Succinate [cytosol]
   Genes: WP_016953950.1

SUC transport
1. Sucrose transport in via ABC transport (SUCRabc)
   ATP [cytosol] + H2O [cytosol] + Sucrose [extracellular space] => ADP [cytosol] + H+ [cytosol] + Phosphate [cytosol] + Sucrose [cytosol]

Phosphate and sulfur
1. Sulfite reductase  NADPH2 (SULR_1), EC 1.8.1.2
   4 H+ + 3 NADPH + Sulfite => 3 H2O + Hydrogen sulfide + 3 NADP+  (cytosol)
   Genes: WP_016955364.1 or WP_016955365.1

Cofactor and Prosthetic Group Metabolism
1. Hydrogen peroxide reductase (thioredoxin) (THIORDXi), EC 1.11.1.16
   Hydrogen peroxide + Reduced thioredoxin => 2 H2O + Oxidized thioredoxin  (cytosol)
   Genes: (WP_016954395.1 and WP_016955724.1) or (WP_016955724.1 and WP_016957246.1)

Glycine, serine, alanine, and threonine metabolism
1. L-allo-Threonine Aldolase (THRA2i), EC 4.1.2.5
   L-Allo-threonine => Acetaldehyde + Glycine  (cytosol)
   Genes: WP_016954740.1
2. Threonine aldolase (THRAi), EC 4.1.2.5
   L-Threonine => Acetaldehyde + Glycine  (cytosol)
   Genes: WP_016954740.1

Tryptophan metabolism
1. Tryptophan transaminase (TRPTA), EC 2.6.1.27
   2-Oxoglutarate + L-Tryptophan <=> L-Glutamate + Indolepyruvate  (cytosol)
   Genes: WP_016953905.1

UREA CYCLE
1. Urease (UREA), EC 3.5.1.5
   2 H+ + H2O + Urea => CO2 + 2 Ammonium  (cytosol)
   Genes: (WP_016956967.1 and WP_016956968.1 and WP_016956969.1) or (WP_016956966.1 and WP_016956967.1 and WP_016956968.1 and WP_016956969.1 and WP_016956971.1 and WP_016956972.1 and WP_016956973.1)